One subsystem of EMBL GEMs Thermanaerovibrio acidaminovorans DSM 6589, a genome-scale metabolic model of Thermanaerovibrio acidaminovorans DSM 6589: 86 reactions and 45 genes.
The model file names no subsystems; reactions are grouped by the subsystem or pathway that their identifiers have in BiGG, VMH, KEGG or MetaCyc, so a group may be only a fragment of its pathway.

reaction | equation | compartment | EC | gene rule | PMID
Adenylate kinase | AMP + ATP ⇌ 2 ADP | cytosol | 2.7.4.3 | YP_003317677.1 | -
Adentylate kinase (GTP) | AMP + GTP ⇌ ADP + GDP | cytosol | 2.7.4.4 | YP_003317300.1 or YP_003317677.1 | -
Ap4A synthetase | 2 ATP + H+ → P1,P4-Bis(5'-adenosyl) tetraphosphate + Diphosphate | cytosol | 2.7.7 | YP_003317632.1 | -
Ap4A hydrolase | P1,P4-Bis(5'-adenosyl) tetraphosphate + H2O → 2 ADP + 2 H+ | cytosol | 3.6.1.41 | - | -
ATP amine hydrolysis (spontaneous) | ATP + H+ + H2O → ITP + Ammonium | cytosol | 3.5.4.18 | none (spontaneous) | -
Adentylate kinase (ITP) | AMP + ITP ⇌ ADP + IDP | cytosol | - | YP_003317677.1 | -
Nucleoside triphosphate pyrophosphorylase (itp) | H2O + ITP → H+ + IMP + Diphosphate | cytosol | 3.6.1.8 | YP_003317585.1 | -
5'-nucleotidase (IMP) | H2O + IMP → Inosine + Phosphate | cytosol | 3.1.3.5 | YP_003316959.1 or YP_003317267.1 | -
Purine-nucleoside phosphorylase (Inosine) | Inosine + Phosphate ⇌ Hypoxanthine + Alpha-D-Ribose 1-phosphate | cytosol | 2.4.2.15 | YP_003317536.1 | -
Hypoxanthine dehydrogenase | H2O + Hypoxanthine + NAD+ → H+ + NADH + Xanthine | cytosol | 1.17.1.4 | YP_003316935.1 or YP_003317894.1 or (YP_003316716.1 and YP_003316934.1 and YP_003316936.1) or (YP_003316716.1 and YP_003316950.1 and YP_003316951.1) | -
Purine-nucleoside phosphorylase (Xanthosine) | Phosphate + Xanthosine ⇌ Alpha-D-Ribose 1-phosphate + Xanthine | cytosol | 2.4.2.1 | YP_003317536.1 | -
Purine-nucleoside phosphorylase (Adenosine) | Adenosine + Phosphate ⇌ Adenine + Alpha-D-Ribose 1-phosphate | cytosol | 2.4.2.1 | YP_003317536.1 | -
Adenine deaminase | Adenine + H+ + H2O → Hypoxanthine + Ammonium | cytosol | 3.5.4.2 | YP_003316947.1 | -
Hypoxanthine phosphoribosyltransferase (Hypoxanthine) | Hypoxanthine + 5-Phospho-alpha-D-ribose 1-diphosphate → IMP + Diphosphate | cytosol | 2.4.2.8 | YP_003316975.1 or YP_003317362.1 | -
Purine-nucleoside phosphorylase (Deoxyinosine) | Deoxyinosine + Phosphate ⇌ 2-Deoxy-D-ribose 1-phosphate + Hypoxanthine | cytosol | 2.4.2.4 | YP_003317536.1 | -
Deoxyuridine phosphorylase | Deoxyuridine + Phosphate ⇌ 2-Deoxy-D-ribose 1-phosphate + Uracil | cytosol | 2.4.2.4 | YP_003317535.1 or YP_003317536.1 | -
Purine-nucleoside phosphorylase (Deoxyadenosine) | Deoxyadenosine + Phosphate ⇌ 2-Deoxy-D-ribose 1-phosphate + Adenine | cytosol | 2.4.2.1 | YP_003317536.1 | -
Purine-nucleoside phosphorylase (Deoxyguanosine) | Deoxyguanosine + Phosphate ⇌ 2-Deoxy-D-ribose 1-phosphate + Guanine | cytosol | 2.4.2.4 | YP_003317536.1 | -
Thymidine phosphorylase | Phosphate + Thymidine ⇌ 2-Deoxy-D-ribose 1-phosphate + Thymine | cytosol | 2.4.2.4 | YP_003317535.1 | -
Guanine phosphoribosyltransferase | Guanine + 5-Phospho-alpha-D-ribose 1-diphosphate → GMP + Diphosphate | cytosol | 2.4.2.8 | YP_003316975.1 or YP_003317362.1 | -
Guanylate kinase (GMP:ATP) | ATP + GMP ⇌ ADP + GDP | cytosol | 2.7.4.8 | YP_003317300.1 | -
5'-nucleotidase (GMP) | GMP + H2O → Guanosine + Phosphate | cytosol | 3.1.3.5 | YP_003316959.1 or YP_003317267.1 | -
Purine-nucleoside phosphorylase (Guanosine) | Guanosine + Phosphate ⇌ Guanine + Alpha-D-Ribose 1-phosphate | cytosol | 2.4.2.15 | YP_003317536.1 | -
Pyrimidine-nucleoside phosphorylase (uracil) | Phosphate + Uridine ⇌ Alpha-D-Ribose 1-phosphate + Uracil | cytosol | 2.4.2.3 | YP_003317535.1 | -
Uracil phosphoribosyltransferase | 5-Phospho-alpha-D-ribose 1-diphosphate + Uracil → Diphosphate + UMP | cytosol | 2.4.2.9 | YP_003317456.1 or YP_003317607.1 | -
5'-nucleotidase (UMP) | H2O + UMP → Phosphate + Uridine | cytosol | 3.1.3.5 | YP_003316959.1 or YP_003317267.1 | -
Uridine kinase  ATPUridine | ATP + Uridine → ADP + H+ + UMP | cytosol | 2.7.1.48 | YP_003317874.1 | -
UMP kinase | ATP + UMP ⇌ ADP + UDP | cytosol | 2.7.4.4 | YP_003317259.1 or YP_003317295.1 | -
Uridine kinase (GTP:Uridine) | GTP + Uridine → GDP + H+ + UMP | cytosol | 2.7.1.48 | YP_003317874.1 | -
Xanthine dehydrogenase | H2O + NAD+ + Xanthine → H+ + NADH + Urate | cytosol | 1.17.1.4 | YP_003316935.1 or YP_003317894.1 or (YP_003316716.1 and YP_003316934.1 and YP_003316936.1) or (YP_003316716.1 and YP_003316950.1 and YP_003316951.1) | -
Xanthine phosphoribosyltransferase | 5-Phospho-alpha-D-ribose 1-diphosphate + Xanthine → Diphosphate + Xanthosine 5'-phosphate | cytosol | 2.4.2.8 | YP_003316975.1 | -
5'-nucleotidase (XMP) | H2O + Xanthosine 5'-phosphate → Phosphate + Xanthosine | cytosol | 3.1.3.5 | YP_003316959.1 or YP_003317267.1 | -
Cytosine deaminase | Cytosine + H+ + H2O → Ammonium + Uracil | cytosol | 3.5.4.1 | YP_003317253.1 | -
Cytidylate kinase (CMP) | ATP + CMP ⇌ ADP + CDP | cytosol | 2.7.4.25 | YP_003317259.1 or YP_003317295.1 | -
Nucleoside-diphosphate kinase (ATP:CDP) | ATP + CDP ⇌ ADP + CTP | cytosol | 2.7.4.6 | YP_003317677.1 | -
Nucleoside triphosphate pyrophosphorylase (ctp) | CTP + H2O → CMP + H+ + Diphosphate | cytosol | 3.6.1.8 | YP_003317585.1 | -
Ribonucleoside triphosphate reductase  CTP | CTP + Reduced thioredoxin → DCTP + H2O + Oxidized thioredoxin | cytosol | 1.17.4.2 | YP_003317151.1 | -
Nucleoside-diphosphate kinase (ATP:dCDP) | ATP + DCDP ⇌ ADP + DCTP | cytosol | 2.7.4.6 | YP_003317677.1 | -
Nucleoside triphosphate pyrophosphorylase (dctp) | DCTP + H2O → DCMP + H+ + Diphosphate | cytosol | 3.6.1.65 | YP_003317585.1 | -
Cytidylate kinase (dCMP) | ATP + DCMP ⇌ ADP + DCDP | cytosol | 2.7.4.25 | YP_003317259.1 or YP_003317295.1 | -
5'-nucleotidase (dCMP) | DCMP + H2O → Deoxycytidine + Phosphate | cytosol | 3.1.3.89 | YP_003317267.1 | -
Deoxycytidine deaminase | Deoxycytidine + H+ + H2O → Deoxyuridine + Ammonium | cytosol | 3.5.4.5 | YP_003317579.1 | -
Pyruvate kinase(4) | CDP + H+ + Phosphoenolpyruvate → CTP + Pyruvate | cytosol | 2.7.1.40 | YP_003317348.1 | -
Diguanylate cyclase | 2 GTP → 2 Diphosphate + Cyclic diguanosine monophosphate | cytosol | - | YP_003316620.1 or YP_003316645.1 or YP_003316679.1 or YP_003316691.1 or YP_003317834.1 or YP_003317885.1 or YP_003318041.1 or YP_003318090.1 or YP_003318259.1 | -
GTP amine hydrolysis (spontaneous) | GTP + H+ + H2O → Ammonium + XTP | cytosol | - | none (spontaneous) | -
Nucleoside triphosphate pyrophosphorylase (xtp) | H2O + XTP → H+ + Diphosphate + Xanthosine 5'-phosphate | cytosol | 3.6.1.66 | YP_003318034.1 | -
Linear diguanylate phosphodiesterase | H2O + 5-Phosphoguanylyl(3->5)guanosine → 2 GMP + H+ | cytosol | - | - | -
Nucleoside-diphosphate kinase (ATP:GDP) | ATP + GDP ⇌ ADP + GTP | cytosol | 2.7.4.6 | YP_003317677.1 | -
Nucleoside-diphosphate kinase (ATP:UDP) | ATP + UDP ⇌ ADP + UTP | cytosol | 2.7.4.6 | YP_003317677.1 | -
Nucleoside triphosphate pyrophosphorylase (utp) | H2O + UTP → H+ + Diphosphate + UMP | cytosol | 3.6.1.8 | YP_003317585.1 | -
Ribonucleoside triphosphate reductase  UTP | Reduced thioredoxin + UTP → DUTP + H2O + Oxidized thioredoxin | cytosol | 1.17.4.2 | YP_003317151.1 | -
DUTP diphosphatase | DUTP + H2O → DUMP + H+ + Diphosphate | cytosol | 3.6.1.23 | YP_003317235.1 | -
5'-nucleotidase (dUMP) | DUMP + H2O → Deoxyuridine + Phosphate | cytosol | 3.1.3.89 | YP_003317267.1 | -
Thymidylate synthase | DUMP + 5,10-Methylenetetrahydrofolate → 7,8-Dihydrofolate + DTMP | cytosol | 2.1.1.45 | YP_003317051.1 or YP_003317334.1 | -
DTMP kinase | ATP + DTMP ⇌ ADP + DTDP | cytosol | 2.7.4.9 | YP_003317534.1 | -
Nucleoside-diphosphate kinase (ATP:dTDP) | ATP + DTDP ⇌ ADP + DTTP | cytosol | 2.7.4.6 | YP_003317677.1 | -
Nucleoside triphosphate pyrophosphorylase (dttp) | DTTP + H2O → DTMP + H+ + Diphosphate | cytosol | 3.6.1.19 | YP_003317585.1 | -
5'-nucleotidase (dTMP) | DTMP + H2O → Phosphate + Thymidine | cytosol | 3.1.3.89 | YP_003317267.1 | -
Uridylate kinase (dUMP) | ATP + DUMP ⇌ ADP + DUDP | cytosol | 2.7.4.9 | YP_003317259.1 or YP_003317295.1 or YP_003317534.1 | -
Nucleoside-diphosphate kinase (ATP:dUDP) | ATP + DUDP ⇌ ADP + DUTP | cytosol | 2.7.4.6 | YP_003317677.1 | -
Nicotinate-nucleotide adenylyltransferase | ATP + H+ + Nicotinate D-ribonucleotide ⇌ Deamino-NAD+ + Diphosphate | cytosol | 2.7.7.18 | YP_003317409.1 | -
5'-nucleotidase (CMP) | CMP + H2O → Cytidine + Phosphate | cytosol | 3.1.3.91 | YP_003316959.1 or YP_003317267.1 | -
Cytidine deaminase | Cytidine + H+ + H2O → Ammonium + Uridine | cytosol | 3.5.4.5 | YP_003317579.1 | -
Cytidine kinase (GTP) | Cytidine + GTP → CMP + GDP + H+ | cytosol | 2.7.1.48 | YP_003317874.1 | -
5'-nucleotidase (AMP) | AMP + H2O → Adenosine + Phosphate | cytosol | 3.1.3.5 | YP_003316959.1 or YP_003317267.1 | -
Adenosine deaminase | Adenosine + H+ + H2O → Inosine + Ammonium | cytosol | 3.5.4.4 | YP_003316941.1 | -
Adenosine kinase | Adenosine + ATP → ADP + AMP + H+ | cytosol | 2.7.1.74 | YP_003317677.1 | -
Nucleoside triphosphate pyrophosphorylase (gtp) | GTP + H2O → GMP + H+ + Diphosphate | cytosol | 3.6.1.8 | YP_003317585.1 | -
Nucleoside triphosphate pyrophosphorylase (atp) | ATP + H2O → AMP + H+ + Diphosphate | cytosol | 3.6.1.8 | YP_003317585.1 | -
Pyruvate kinase(2) | H+ + Phosphoenolpyruvate + UDP → Pyruvate + UTP | cytosol | 2.7.1.40 | YP_003317348.1 | -
Pyruvate kinase(3) | GDP + H+ + Phosphoenolpyruvate → GTP + Pyruvate | cytosol | 2.7.1.40 | YP_003317348.1 | -
Ribonucleoside-diphosphate reductase (ADP) (glutaredoxin) | ADP + Glutaredoxin (reduced) → DADP + Glutaredoxin (oxidized) + H2O | cytosol | - | - | -
Deoxyadenylate kinase | ATP + DAMP ⇌ ADP + DADP | cytosol | 2.7.4.3 | YP_003317265.1 or YP_003317677.1 | -
Nucleoside-diphosphate kinase (ATP:dADP) | ATP + DADP ⇌ ADP + DATP | cytosol | 2.7.4.6 | YP_003317677.1 | -
DATP amine hydrolysis (spontaneous) | DATP + H+ + H2O → DITP + Ammonium | cytosol | - | none (spontaneous) | -
Nucleoside triphosphate pyrophosphorylase (ditp) | DITP + H2O → DIMP + H+ + Diphosphate | cytosol | 3.6.1.66 | YP_003317585.1 or YP_003318034.1 | -
5'-nucleotidase (dIMP) | DIMP + H2O → Deoxyinosine + Phosphate | cytosol | - | YP_003317267.1 | -
Nucleoside triphosphate pyrophosphorylase (datp) | DATP + H2O → DAMP + H+ + Diphosphate | cytosol | 3.6.1.19 | YP_003317585.1 | -
5'-nucleotidase (dAMP) | DAMP + H2O → Deoxyadenosine + Phosphate | cytosol | 3.1.3.89 | YP_003317267.1 | -
Ribonucleoside triphosphate reductase  ATP | ATP + Reduced thioredoxin → DATP + H2O + Oxidized thioredoxin | cytosol | 1.17.4.2 | YP_003317151.1 | -
Ribonucleoside triphosphate reductase  GTP | GTP + Reduced thioredoxin → DGTP + H2O + Oxidized thioredoxin | cytosol | 1.17.4.2 | YP_003317151.1 | -
Nucleoside-diphosphate kinase (ATP:dGDP) | ATP + DGDP ⇌ ADP + DGTP | cytosol | 2.7.4.6 | YP_003317677.1 | -
Nucleoside triphosphate pyrophosphorylase (dgtp) | DGTP + H2O → DGMP + H+ + Diphosphate | cytosol | 3.6.1.19 | YP_003317585.1 | -
Deoxyguanylate kinase (dGMP:ATP) | ATP + DGMP ⇌ ADP + DGDP | cytosol | 2.7.4.8 | YP_003317300.1 | -
5'-nucleotidase (dGMP) | DGMP + H2O → Deoxyguanosine + Phosphate | cytosol | 3.1.3.89 | YP_003317267.1 | -
Nucleoside triphosphate tripolyhydrolase | DGTP + H2O → Deoxyguanosine + Inorganic triphosphate | cytosol | 3.1.5.1 | YP_003317571.1 | -

Genes: YP_003316941.1, YP_003316947.1, YP_003317677.1, YP_003317300.1, YP_003317632.1, YP_003317253.1, YP_003317579.1, YP_003317874.1, YP_003317259.1, YP_003317295.1, YP_003317265.1, YP_003316620.1, YP_003316645.1, YP_003316679.1, YP_003316691.1, YP_003317834.1, YP_003317885.1, YP_003318041.1, YP_003318090.1, YP_003318259.1, YP_003317534.1, YP_003317535.1, YP_003317536.1, YP_003317235.1, YP_003316975.1, YP_003317362.1, YP_003316935.1, YP_003317894.1, YP_003316716.1, YP_003316934.1, YP_003316936.1, YP_003316950.1, YP_003316951.1, YP_003317409.1, YP_003317267.1, YP_003316959.1, YP_003317585.1, YP_003318034.1, YP_003317571.1, YP_003317348.1, YP_003317151.1, YP_003317051.1, YP_003317334.1, YP_003317456.1, YP_003317607.1

Subsystem: Nucleotide Salvage Pathway